Protein modification > glycosylation > N-linked glycosylation > complex N-glycan maturation > N-acetylglucosamine transferase (GnT-I)
Malus domestica, MapMan bin assignment (PLAZA 5.0)

Identifier: 18.1.1.6.5
Parent bin: Protein modification > glycosylation > N-linked glycosylation > complex N-glycan maturation

Genes assigned to this bin (2):
- MD05G1138700
- MD10G1141600
